# Sphingolipid metabolism - Aristaeella hokkaidonensis
KEGG pathway ahc00600
Organism: Aristaeella hokkaidonensis (Prokaryotes > Bacteria > Clostridia > Aristaeella)
The steps and any description are KEGG's general ones. This genome's genes are matched to them by orthology.
Only part of this genome's gene assignments is listed here.
Class: Metabolism > Lipid metabolism

Reactions
Digalactosylceramide => Galactosylceramide. Digalactosylceramide + H2O <=> Galactosylceramide + D-Galactose (R04019, EC 3.2.1.22). Catalysed by alpha-galactosidase: JYE49_08610, JYE49_08805; alpha-galactosidase: JYE49_03445.
Lactosylceramide => Glucosylceramide. Lactosylceramide + H2O <=> Glucosylceramide + D-Galactose (R03355, EC 3.2.1.23). Catalysed by beta-galactosidase: JYE49_05100, JYE49_07275, JYE49_10260, JYE49_11725.
alpha-D-Galactosyl-(1->4)-beta-D-galactosyl-(1->4)-beta-D-glucosyl-(1<->1)-ceramide => Lactosylceramide. alpha-D-Galactosyl-(1->4)-beta-D-galactosyl-(1->4)-beta-D-glucosyl-(1<->1)-ceramide + H2O <=> D-Galactose + Lactosylceramide (R03618, EC 3.2.1.22). Catalysed by alpha-galactosidase: JYE49_08610, JYE49_08805; alpha-galactosidase: JYE49_03445.
